A KEGG organism pathway
Organism: Cryptococcus neoformans var. grubii H99 (Eukaryotes > Fungi > Basidiomycetes > Tremellomycetes)
The steps and any description are KEGG's general ones. This genome's genes are matched to them by orthology.
Only part of this genome's gene assignments is listed here.

## Interactions and regulation (reference wiring, genes placed by orthology)
Key: -> activation, -| inhibition, => induced expression, =| repressed expression, --- binding, -+- dissociation, ..> indirect effect, -/- lost interaction, ... state change.
Sirolimus (JAN/USAN/INN) is linked to CNAG_06642 [MTOR] (relation type not given)
CNAG_06642 [MTOR] -> CNAG_04050 [SNRPD3]
CNAG_01845 [PRKCA] -> CNAG_04755 [BCK1] (phosphorylation)
CNAG_04755 [BCK1] -> CNAG_02357 [MKK1_2] (phosphorylation)
CNAG_02357 [MKK1_2] -> CNAG_04514 [MAPK7] (phosphorylation)
CNAG_00769 [PBS2] -> CNAG_01523 [P38] (phosphorylation)
CNAG_01523 [P38] -> CNAG_05694 [CSNK2A] (indirect effect)

## Genes
CNAG_00388: 1-phosphatidylinositol-4-phosphate 5-kinase [K00889; EC 2.7.1.68]
CNAG_06769: DNA polymerase gamma 1 [K02332; EC 2.7.7.7]
CNAG_01845: AGC/PKC protein kinase [K02677; EC 2.7.11.13]
CNAG_05694: CMGC/CK2 protein kinase [K03097; EC 2.7.11.1]
CNAG_01523: CMGC/MAPK/P38 protein kinase [K04441; EC 2.7.11.24]
CNAG_04514: CMGC/MAPK protein kinase [K04464; EC 2.7.11.24]
CNAG_06642: Atypical/PIKK/FRAP protein kinase [K07203; EC 2.7.11.1]
CNAG_05005: ULK/ULK protein kinase [K08269; EC 2.7.11.1]
CNAG_02357: STE/STE7/MKK protein kinase [K08294; EC 2.7.12.2]
CNAG_00816: microtubule binding protein [K08341]
CNAG_04050: small nuclear ribonucleoprotein D3 [K11088]
CNAG_00769: STE/STE7 protein kinase [K11227; EC 2.7.12.2]
CNAG_04755: STE/STE11/BCK1 protein kinase [K11229; EC 2.7.11.25]
CNAG_02519: mitochondria fission 1 protein [K17969]

The pathway described above: Mitophagy - yeast - Cryptococcus neoformans var. grubii H99
KEGG pathway cng04139
Class: Cellular Processes > Transport and catabolism
